Nitrogen metabolism in Lachnellula willkommii

Class: Energy metabolism. Proteins placed by automatic annotation (unreviewed entries).

Other members. Genes: glt1 (LAWI1_G008171, A0A559M302)
